Organism: Zoysia japonica ssp. nagirizaki
Source: MapMan bin assignment (PLAZA 5.0)

Route (3):
Zjn_sc00018.1.g02020.1.sm.mk, Zjn_sc00018.1.g05640.1.am.mk, Zjn_sc00022.1.g03060.1.am.mk

Membrane juxtaposition-dependent route (3):
Zjn_sc00004.1.g11160.1.sm.mkhc, Zjn_sc00014.1.g09660.1.sm.mkhc, Zjn_sc00023.1.g04150.1.am.mkhc

MapMan bin: Lipid metabolism > glycerolipid biosynthesis > phosphatidylethanolamine > mitochondrial phosphatidylserine decarboxylation pathway
Identifier: 5.2.4.3
Parent bin: Lipid metabolism > glycerolipid biosynthesis > phosphatidylethanolamine
Child terms with annotated genes: Lipid metabolism > glycerolipid biosynthesis > phosphatidylethanolamine > mitochondrial phosphatidylserine decarboxylation pathway > phosphatidylserine-transfer-dependent route (3); Lipid metabolism > glycerolipid biosynthesis > phosphatidylethanolamine > mitochondrial phosphatidylserine decarboxylation pathway > membrane juxtaposition-dependent route (3)
